[NiFe] hydrogenase maturation in Nocardia transvalensis

Class: Protein modification. Proteins placed by automatic annotation (unreviewed entries).

Member. Genes: BJY24_005637 (A0A7W9ULI0)
  C-terminal L-cysteinyl-[HypE protein] + carbamoyl phosphate + ATP + H2O = C-terminal S-carboxamide-L-cysteinyl-[HypE protein] + AMP + phosphate + diphosphate + H(+) [RHEA:55636]
